L-cysteine biosynthesis in Alternaria atra

Class: Amino-acid biosynthesis. Proteins placed by automatic annotation (unreviewed entries).

Sub-pathway: L-cysteine from L-homocysteine and L-serine
Step 1 of 2: cystathionine beta-synthase (EC 4.2.1.22). Genes: ALTATR162_LOCUS2340 (A0A8J2N2Y6)
  L-homocysteine + L-serine = L,L-cystathionine + H2O [RHEA:10112]
